MapMan bin: Photosynthesis > photophosphorylation > photosystem II > PS-II complex > oxygen-evolving center (OEC) extrinsic components > component *(OEC23/PsbP)
Species: Solanum tuberosum
Database: MapMan bin assignment (Mercator4 v7, UniTato)
Identifier: 1.1.1.2.2.2
Parent bin: Photosynthesis > photophosphorylation > photosystem II > PS-II complex > oxygen-evolving center (OEC) extrinsic components

Genes assigned to this bin (3):
- Soltu.DM.05G016940
- Soltu.DM.07G014630
- Sotub05g019890
